Cationic antimicrobial peptide (CAMP) resistance - Tardiphaga sp. 709
KEGG pathway tard01503
Organism: Tardiphaga sp. 709 (Prokaryotes > Bacteria > Alphaproteobacteria > Tardiphaga)
Projected from a reference pathway through KEGG orthologs, so not all of it need apply to this organism.
Only part of this genome's gene assignments is listed here.
Class: Human Diseases > Drug resistance: antimicrobial

Cationic antimicrobial peptides (CAMPs) play an important role in host defense against microbial infection and are key components of the innate immune response. These are found among all classes of life ranging from prokaryotes to humans. In addition to the natural peptides, thousands of synthetic variants have been produced. CAMPs weaken the integrity of the bacterial inner and outer membranes and subsequently kill bacterial cells. On the other hand, bacteria have developed a number of mechanisms against CAMPs. These resistance mechanisms include decreased affinity to CAMPs by substitution of anionic cell surface constituents with cationic molecules; biosynthesis and crosslinking of cell envelope components; external trapping mechanisms that bind or neutralize the CAMPs by direct secretion of proteins, or the release of CAMPs binding molecules from the host cell surface; membrane efflux pumps; and production of peptidases.

Interactions and regulation (reference wiring, genes placed by orthology):
- Key: -> activation, -| inhibition, => induced expression, =| repressed expression, --- binding, -+- dissociation, ..> indirect effect, -/- lost interaction, ... state change.
- RSO67_09435 [acrA] --- RSO67_30110 [acrB]
- the complex of RSO67_09435 [acrA] + RSO67_30110 [acrB] --- RSO67_28055 [tolC]
- lpxA -> KDO2-lipid A

Genes:
- lpxA (RSO67_00345): UDP-N-acetylglucosamine acyltransferase [K00677; EC 2.3.1.129]
- RSO67_09435: efflux RND transporter periplasmic adaptor subunit [K03585]
- RSO67_28055: TolC family outer membrane protein [K12340]
- RSO67_30110: multidrug efflux RND transporter permease subunit [K18138]
